Cell cycle organisation > organellar DNA replication
Asparagus officinalis, MapMan bin assignment (PLAZA 5.0)

Identifier: 13.5
Parent bin: Cell cycle organisation
Child terms with annotated genes: Cell cycle organisation > organellar DNA replication > DNA polymerase (POP) (1); Cell cycle organisation > organellar DNA replication > DNA gyrase complex (2); Cell cycle organisation > organellar DNA replication > type-Ia DNA topoisomerase (2); Cell cycle organisation > organellar DNA replication > single-stranded DNA (ssDNA) maintenance (9); Cell cycle organisation > organellar DNA replication > RNA primer removal (2); Cell cycle organisation > organellar DNA replication > DNA recombination (5); Cell cycle organisation > organellar DNA replication > genome stability maintenance (7)

Cell cycle organisation > organellar DNA replication > DNA polymerase (POP) (1):
evm.TU.AsparagusV1_08.3537.V1.1

Cell cycle organisation > organellar DNA replication > DNA gyrase complex (2):
evm.TU.AsparagusV1_07.442.V1.1, evm.TU.AsparagusV1_07.1717.V1.1

Cell cycle organisation > organellar DNA replication > type-Ia DNA topoisomerase (2):
evm.TU.AsparagusV1_01.575.V1.1 evm.TU.AsparagusV1_03.2781.V1.1

Cell cycle organisation > organellar DNA replication > single-stranded DNA (ssDNA) maintenance (9):
- evm.TU.AsparagusV1_01.406.V1.1
- evm.TU.AsparagusV1_03.581.V1.1
- evm.TU.AsparagusV1_04.1373.V1.1
- evm.TU.AsparagusV1_05.2485.V1.1
- evm.TU.AsparagusV1_05.3120.V1.1
- evm.TU.AsparagusV1_07.2946.V1.1
- evm.TU.AsparagusV1_07.3280.V1.1
- evm.TU.AsparagusV1_09.1559.V1.1
- evm.TU.AsparagusV1_Unassigned.33.V1.1

Cell cycle organisation > organellar DNA replication > RNA primer removal (2):
- evm.TU.AsparagusV1_10.552.V1.1
- evm.TU.AsparagusV1_08.829.V1.1

Cell cycle organisation > organellar DNA replication > DNA recombination (5):
- evm.TU.AsparagusV1_04.1624.V1.1
- evm.TU.AsparagusV1_05.1396.V1.1
- evm.TU.AsparagusV1_09.1598.V1.1
- evm.TU.AsparagusV1_10.1222.V1.1
- evm.TU.AsparagusV1_10.926.V1.1

Cell cycle organisation > organellar DNA replication > genome stability maintenance (7):
evm.TU.AsparagusV1_04.1944.V1.1, evm.TU.AsparagusV1_01.3527.V1.1, evm.TU.AsparagusV1_01.2129.V1.1, evm.TU.AsparagusV1_07.3483.V1.1, evm.TU.AsparagusV1_06.651.V1.1, evm.TU.AsparagusV1_05.87.V1.1, evm.TU.AsparagusV1_10.1864.V1.1
